D-ribose degradation in Aspergillus calidoustus

Class: Carbohydrate metabolism. Proteins placed by automatic annotation (unreviewed entries).

Sub-pathway: D-ribose 5-phosphate from beta-D-ribopyranose
Step 2 of 2: ribokinase (EC 2.7.1.15). Genes: ASPCAL03009 (A0A0U4ZX49)
  D-ribose + ATP = D-ribose 5-phosphate + ADP + H(+) [RHEA:13697]
